Organism: Desulfosporosinus metallidurans. Proteins placed by automatic annotation (unreviewed entries).

Sub-pathway: cob(II)yrinate a,c-diamide from sirohydrochlorin (anaerobic route)
Step 6 of 10: cobalt-precorrin-5B (C(1))-methyltransferase (EC 2.1.1.195). Genes: cbiD (DSOL_3579, A0A1Q8QPX6)
  Co-precorrin-5B + S-adenosyl-L-methionine = Co-precorrin-6A + S-adenosyl-L-homocysteine [RHEA:26285]
Step 10 of 10: cobyrinate a,c-diamide synthase (glutamine-hydrolyzing) (EC 6.3.5.11). Genes: cbiA (DSOL_2366, A0A1Q8QWI3), cbiA (DSOL_0357, A0A1Q8R223)
  cob(II)yrinate + 2 L-glutamine + 2 ATP + 2 H2O = cob(II)yrinate a,c diamide + 2 L-glutamate + 2 ADP + 2 phosphate + 2 H(+) [RHEA:26289]

Sub-pathway: adenosylcobalamin from cob(II)yrinate a,c-diamide
Step 5 of 7: adenosylcobinamide-phosphate guanylyltransferase (EC 2.7.7.62); adenosylcobinamide kinase (EC 2.7.1.156). Genes: DSOL_3299 (A0A1Q8QRH9)
  adenosylcob(III)inamide phosphate + GTP + H(+) = adenosylcob(III)inamide-GDP + diphosphate [RHEA:22712]
  adenosylcob(III)inamide + ATP = adenosylcob(III)inamide phosphate + ADP + H(+) [RHEA:15769]
  adenosylcob(III)inamide + GTP = adenosylcob(III)inamide phosphate + GDP + H(+) [RHEA:15765]
Step 7 of 7: adenosylcobinamide-GDP ribazoletransferase (EC 2.7.8.26). Genes: cobS (DSOL_3300, A0A1Q8QRM7)
  alpha-ribazole + adenosylcob(III)inamide-GDP = adenosylcob(III)alamin + GMP + H(+) [RHEA:16049]
  alpha-ribazole 5'-phosphate + adenosylcob(III)inamide-GDP = adenosylcob(III)alamin 5'-phosphate + GMP + H(+) [RHEA:23560]

Not placed at a step:
Other members. Genes: cbiM (DSOL_4828, A0A1Q8QHI4), cbiN (DSOL_4829, A0A1Q8QHL3), DSOL_4717 (A0A1Q8QIA0), DSOL_4267 (A0A1Q8QKY8), cbiN (DSOL_4271, A0A1Q8QL01), cbiM (DSOL_4272, A0A1Q8QL10), cobD (DSOL_2367, A0A1Q8QWG1), DSOL_2375 (A0A1Q8QWG4), DSOL_2369 (A0A1Q8QWG5), DSOL_2372 (A0A1Q8QWG7), DSOL_2371 (A0A1Q8QWH9), DSOL_2374 (A0A1Q8QWJ0), DSOL_2376 (A0A1Q8QWJ3), cobQ (DSOL_2368, A0A1Q8QWK5)

Pathway: adenosylcobalamin biosynthesis (cofactor biosynthesis) in Desulfosporosinus metallidurans.
